One subsystem of EMBL GEMs Streptomyces pathocidini NRRL B 24287, a genome-scale metabolic model of Streptomyces pathocidini NRRL B 24287: 4 reactions and 1 gene.
The model file names no subsystems; reactions are grouped by the subsystem or pathway that their identifiers have in BiGG, VMH, KEGG or MetaCyc, so a group may be only a fragment of its pathway.

- Farnesyl diphosphate + 7 Isopentenyl diphosphate → 7 Diphosphate + (E,E,E,E,E,E,E,Z,Z) Decaprenyl diphosphate in the cytosol. DCPDPS, no gene assigned.
- Isopentenyl diphosphate + (E,E,E,E,E,E,E,Z,Z) Decaprenyl diphosphate → Diphosphate + Undecaprenyl diphosphate in the cytosol. UDPDPS2, encoded by WP_055471487.1.
- Farnesyl diphosphate + 7 Isopentenyl diphosphate → 7 Diphosphate + All trans Decaprenyl diphosphate in the cytosol. Decaprenyl synthase (EC 2.5.1.91), no gene assigned.
- Isopentenyl diphosphate + All trans Decaprenyl diphosphate → Diphosphate + Undecaprenyl diphosphate in the cytosol. Undecaprenyl-diphosphate synthase, encoded by WP_055471487.1.

Subsystem: Polyprenyl Metabolism